TCA cycle in Nocardia takedensis NBRC 100417
Subsystem of EMBL GEMs Nocardia takedensis NBRC 100417, a genome-scale metabolic model of Nocardia takedensis NBRC 100417. It holds 4 reactions and 5 genes.
The model file names no subsystems; reactions are grouped by the subsystem or pathway that their identifiers have in BiGG, VMH, KEGG or MetaCyc, so a group may be only a fragment of its pathway.

reaction | equation | compartment | EC | gene rule | PMID
OOR3r: 2-oxoglutarate synthase (rev) | 2-Oxoglutarate + CoA + H+ + Oxidized ferredoxin -> CO2 + Succinyl-CoA + Reduced ferredoxin | cytosol | 1.2.7.3 | - | -
PC: Pyruvate carboxylase | ATP + Bicarbonate + Pyruvate -> ADP + H+ + Oxaloacetate + Phosphate | cytosol | 6.4.1.1 | WP_040708520.1 or WP_040708883.1 | -
PDHcr: Pyruvate dehydrogenase (dihydrolipoamide dehydrogenase) reversible | NAD+ + Dihydrolipoamide -> H+ + NADH + Lipoamide | cytosol | 1.8.1.4 | WP_040710668.1 or (WP_040704658.1 and WP_040710090.1) | -
AKGDa: Oxoglutarate dehydrogenase (lipoamide) | 2-Oxoglutarate + H+ + Lipoamide <-> CO2 + S Succinyldihydrolipoamide | cytosol | 1.2.4.2 | - | -

Genes: WP_040708520.1, WP_040708883.1, WP_040710668.1, WP_040704658.1, WP_040710090.1